One subsystem of AGORA2 Raoultella planticola ATCC 33531, a genome-scale metabolic model of Raoultella planticola ATCC 33531, version 2.01: 28 reactions and 50 genes.

reaction | equation | compartment | EC | gene rule | PMID
Aminoacetone:Oxygen Oxidoreductase (Deaminating) (Flavin-Containing) | ammonioacetone + H2O + O2 -> Hydrogen peroxide + methylglyoxal + Ammonium | cytosol | 1.4.3.21, 1.4.3.4, 1.4.3.6 | g.242501.CDS.3315 | -
aspartate kinase, irreversible | L-aspartate + ATP -> 4-Phospho-L-aspartate + ADP | cytosol | - | (g.242501.CDS.677 or g.242501.CDS.279 or g.242501.CDS.821) or g.242501.CDS.411 | -
aspartate-semialdehyde dehydrogenase | L-Aspartate 4-semialdehyde + NADP+ + phosphate <-> 4-Phospho-L-aspartate + H+ + NADPH | cytosol | 1.2.1.11 | (g.242501.CDS.2596 or g.242501.CDS.1609) or (g.242501.CDS.2596 or g.242501.CDS.1609) | -
Choline sulfate sulfohydrolase | Choline sulfate + H2O -> Choline + H+ + sulfate | cytosol | 3.1.6.6 | g.242501.CDS.4863 | -
choline dehydrogenase | Choline + NAD+ -> betaine aldehyde + H+ + NADH | cytosol | 1.1.1.-, 1.1.1.1 | (g.242501.CDS.2567 or g.242501.CDS.4785 or g.242501.CDS.2124) or (g.242501.CDS.1172 or g.242501.CDS.3181 or g.242501.CDS.242 or g.242501.CDS.3575 or g.242501.CDS.934 or g.242501.CDS.3085 or g.242501.CDS.3334) | -
betaine-aldehyde dehydrogenase | betaine aldehyde + H2O + NAD+ -> glycine betaine + 2 H+ + NADH | cytosol | 1.2.1.8 | g.242501.CDS.4521 | -
betaine-aldehyde dehydrogenase | betaine aldehyde + H2O + NADP+ -> glycine betaine + 2 H+ + NADPH | cytosol | 1.2.1.8 | g.242501.CDS.4521 | -
pro-D[c]:oxygen oxidoreductase (deaminating) | O2 + D-proline -> 1-pyrroline-2-carboxylate + Hydrogen peroxide + H+ | cytosol | 1.4.3.3 | g.242501.CDS.47 | -
homoserine dehydrogenase (NADH) | L-homoserine + NAD+ <-> L-Aspartate 4-semialdehyde + H+ + NADH | cytosol | 1.1.1.3 | (g.242501.CDS.821 or g.242501.CDS.677) or (g.242501.CDS.677 or g.242501.CDS.821) | -
homoserine dehydrogenase (NADPH) | L-homoserine + NADP+ <-> L-Aspartate 4-semialdehyde + H+ + NADPH | cytosol | 1.1.1.3 | (g.242501.CDS.821 or g.242501.CDS.677) or (g.242501.CDS.821 or g.242501.CDS.677) | -
homoserine kinase | ATP + L-homoserine -> ADP + H+ + O-phosphonato-L-homoserine(2-) | cytosol | 2.7.1.39 | g.242501.CDS.309 or g.242501.CDS.35 | -
Threonine Synthase | H2O + O-phosphonato-L-homoserine(2-) -> phosphate + L-threonine | cytosol | 4.2.3.1 | g.242501.CDS.6 | -
Threonine aldolase | L-threonine -> Acetaldehyde + Glycine | cytosol | - | g.242501.CDS.4764 | -
glycine-cleavage complex | Glycine + H+ + Lipoylprotein -> S-Aminomethyldihydrolipoylprotein + CO2 | cytosol | 1.4.4.2 | g.242501.CDS.1193 | -
glycine cleavage complex | S-Aminomethyldihydrolipoylprotein + 5,6,7,8-Tetrahydrofolate -> Dihydrolipolprotein + 5,10-Methylenetetrahydrofolate + Ammonium | cytosol | 2.1.2.10 | (g.242501.CDS.1135 and g.242501.CDS.1789) or g.242501.CDS.2143 | -
glycine-cleavage complex | Dihydrolipolprotein + NAD+ -> H+ + Lipoylprotein + NADH | cytosol | 1.8.1.4 | g.242501.CDS.41 or (g.242501.CDS.1193 and g.242501.CDS.1789) or (g.242501.CDS.1789 and unknown genes | -
Glycine Hydroxymethyltransferase, Reversible | L-serine + 5,6,7,8-Tetrahydrofolate <-> Glycine + H2O + 5,10-Methylenetetrahydrofolate | cytosol | 2.1.2.1 | g.242501.CDS.2028 or g.242501.CDS.1443 | -
glycine C-acetyltransferase irreversible | Acetyl-CoA + Glycine -> L-2-amino-3-oxobutanoic acid + CoA | cytosol | - | g.242501.CDS.1585 | -
L-threonine dehydrogenase | NAD+ + L-threonine -> L-2-amino-3-oxobutanoic acid + H+ + NADH | cytosol | 1.1.1.103 | (g.242501.CDS.1473 or g.242501.CDS.2528) or (g.242501.CDS.1473 or g.242501.CDS.2528) | -
L-Threonine Deaminase | L-threonine -> 2-Oxobutanoate + Ammonium | cytosol | 4.3.1.19 | g.242501.CDS.2485 or g.242501.CDS.587 or g.242501.CDS.2649 | -
3-Phospho-D-glycerateNAD+ 2-oxidoreductase | 3-Phospho-D-glycerate + NAD+ <-> 3-phosphonatooxypyruvate(3-) + H+ + NADH | cytosol | 1.1.1.95 | g.242501.CDS.4364 or g.242501.CDS.2106 or g.242501.CDS.4228 or g.242501.CDS.621 or g.242501.CDS.4134 or g.242501.CDS.1103 | -
Phosphoserine Transaminase | 3-phosphonatooxypyruvate(3-) + L-glutamate -> 2-Oxoglutarate + O-Phospho-L-serine | cytosol | 2.6.1.52 | g.242501.CDS.4362 | -
Phosphoserine Phosphatase (L-Serine) | H2O + O-Phospho-L-serine -> phosphate + L-serine | cytosol | 3.1.3.3 | g.242501.CDS.735 or g.242501.CDS.5138 | -
L-Serine hydro-lyase (adding homocysteine) | Hydrogen sulfide + L-serine -> L-cysteine + H2O | cytosol | - | g.242501.CDS.1052 | -
serine-pyruvate aminotransferase | Pyruvate + L-serine <-> L-alanine + 3-hydroxypyruvate | cytosol | 2.6.1.51 | g.242501.CDS.4873 and g.242501.CDS.4873 | -
glycerate dehydrogenase | H+ + 3-hydroxypyruvate + NADH <-> D-glycerate + NAD+ | cytosol | 1.1.1.29 | g.242501.CDS.4473 or g.242501.CDS.4473 or g.242501.CDS.4473 | -
Glycerate dehydrogenase (NADP) | H+ + 3-hydroxypyruvate + NADPH <-> D-glycerate + NADP+ | cytosol | 1.1.1.79, 1.1.1.81 | g.242501.CDS.4473 or g.242501.CDS.4473 | -
d_Serine deaminase | D-serine -> Ammonium + Pyruvate | cytosol | 4.3.1.18 | g.242501.CDS.1432 | -

Genes: g.242501.CDS.3315, g.242501.CDS.2596, g.242501.CDS.1609, g.242501.CDS.677, g.242501.CDS.279, g.242501.CDS.821, g.242501.CDS.411, g.242501.CDS.4521, g.242501.CDS.2567, g.242501.CDS.4785, g.242501.CDS.2124, g.242501.CDS.1172, g.242501.CDS.3181, g.242501.CDS.242, g.242501.CDS.3575, g.242501.CDS.934, g.242501.CDS.3085, g.242501.CDS.3334, g.242501.CDS.4863, g.242501.CDS.1052, g.242501.CDS.47, g.242501.CDS.1193, g.242501.CDS.1135, g.242501.CDS.1789, g.242501.CDS.2143, g.242501.CDS.41, g.242501.CDS.2028, g.242501.CDS.1443, g.242501.CDS.1585, g.242501.CDS.4473, g.242501.CDS.309, g.242501.CDS.35, g.242501.CDS.4364, g.242501.CDS.2106, g.242501.CDS.4228, g.242501.CDS.621, g.242501.CDS.4134, g.242501.CDS.1103, g.242501.CDS.4362, g.242501.CDS.735, g.242501.CDS.5138, g.242501.CDS.1432, g.242501.CDS.4873, g.242501.CDS.4764, g.242501.CDS.1473, g.242501.CDS.2528, g.242501.CDS.2485, g.242501.CDS.587, g.242501.CDS.2649, g.242501.CDS.6

Subsystem: Glycine, serine, alanine, and threonine metabolism